Organism: Punica granatum
Source: MapMan bin assignment (PLAZA 5.0)

Genes assigned to this bin (1):
- PGR004G1930

MapMan bin: Cytoskeleton organisation > actin and tubulin folding > CCT chaperonin folding complex > subunit alpha (CCT1)
Identifier: 20.3.1.1
Parent bin: Cytoskeleton organisation > actin and tubulin folding > CCT chaperonin folding complex
